A KEGG organism pathway
Organism: Aequorivita sublithincola (Prokaryotes > Bacteria > Bacteroidota > Aequorivita)
The steps and any description are KEGG's general ones. This genome's genes are matched to them by orthology.

Reaction sequence 1 (genes listed for only part of it):
(1) L-Aspartate => Iminoaspartate. Reaction R00481 or R07410 or R07407. No gene is listed for this step.
(2) Iminoaspartate => Quinolinate. Reaction R04292. No gene is listed for this step.
(3) Quinolinate => Nicotinate D-ribonucleotide. Nicotinate D-ribonucleotide + Diphosphate + CO2 <=> Quinolinate + 5-Phospho-alpha-D-ribose 1-diphosphate (R03348, EC 2.4.2.19). Catalysed by nicotinate-nucleotide pyrophosphorylase (carboxylating): Aeqsu_2392.
(4) Nicotinate D-ribonucleotide <=> Deamino-NAD+. ATP + Nicotinate D-ribonucleotide <=> Diphosphate + Deamino-NAD+ (R03005, EC 2.7.7.18). Catalysed by nicotinate-nucleotide adenylyltransferase: Aeqsu_1564.
(5) Deamino-NAD+ => NAD+. ATP + Deamino-NAD+ + Ammonia <=> AMP + Diphosphate + NAD+ (R00189, EC 6.3.1.5). Catalysed by NAD+ synthase: Aeqsu_1866.

Further reactions:
- Succinate semialdehyde => Succinate. Succinate semialdehyde + NAD+ + H2O <=> Succinate + NADH + H+ (R00713, EC 1.2.1.16). Catalysed by succinate-semialdehyde dehydrogenase / glutarate-semialdehyde dehydrogenase: Aeqsu_1548, Aeqsu_2192, Aeqsu_2887.
- Succinate semialdehyde => Succinate. Succinate semialdehyde + NADP+ + H2O <=> Succinate + NADPH + H+ (R00714, EC 1.2.1.16, 1.2.1.79). Catalysed by succinate-semialdehyde dehydrogenase / glutarate-semialdehyde dehydrogenase: Aeqsu_1548, Aeqsu_2192, Aeqsu_2887.
- Nicotinate D-ribonucleotide <=> Nicotinate. Nicotinate D-ribonucleotide + Diphosphate + ADP + Orthophosphate <=> Nicotinate + 5-Phospho-alpha-D-ribose 1-diphosphate + ATP + H2O + H+ (R01724, EC 6.3.4.21). Catalysed by nicotinate phosphoribosyltransferase: Aeqsu_2960.
- Nicotinate D-ribonucleotide => Nicotinate D-ribonucleoside. Nicotinate D-ribonucleotide + H2O <=> Nicotinate D-ribonucleoside + Orthophosphate (R03346, EC 3.1.3.5). Catalysed by 5'/3'-nucleotidase: Aeqsu_0567.
- Nicotinate D-ribonucleoside <=> Nicotinate. Nicotinate D-ribonucleoside + Orthophosphate <=> Nicotinate + alpha-D-Ribose 1-phosphate + H+ (R02295, EC 2.4.2.1). Catalysed by purine-nucleoside phosphorylase: Aeqsu_0676; purine-nucleoside phosphorylase: Aeqsu_0156.
- Nicotinamide D-ribonucleotide <=> NAD+. ATP + Nicotinamide D-ribonucleotide <=> Diphosphate + NAD+ (R00137, EC 2.7.7.18). Catalysed by nicotinate-nucleotide adenylyltransferase: Aeqsu_1564.
- NAD+ => NADP+. ATP + NAD+ <=> ADP + NADP+ (R00104, EC 2.7.1.23). Catalysed by NAD+ kinase: Aeqsu_0839.
- NAD+ => Nicotinamide. NAD+ + Histone N6-acetyl-L-lysine + H2O <=> Nicotinamide + Histone-L-lysine + O-Acetyl-ADP-ribose + H+ (R10633, EC 2.3.1.286). Catalysed by NAD-dependent protein deacetylase/lipoamidase: Aeqsu_0237.
- NAD+ => Nicotinamide. NAD+ + Protein N6-acetyl-L-lysine + H2O <=> Nicotinamide + Protein lysine + O-Acetyl-ADP-ribose + H+ (R10634, EC 2.3.1.286). Catalysed by NAD-dependent protein deacetylase/lipoamidase: Aeqsu_0237.
- NAD+ <=> NADP+. NADPH + NAD+ + H+ <=> NADP+ + NADH + H+ (R13176, EC 7.1.1.1). Catalysed by proton-translocating NAD(P)+ transhydrogenase subunit alpha: Aeqsu_1466, Aeqsu_1467; proton-translocating NAD(P)+ transhydrogenase subunit beta: Aeqsu_1465.
- Nicotinamide D-ribonucleotide => Nicotinamide-beta-riboside. Nicotinamide D-ribonucleotide + H2O <=> Nicotinamide-beta-riboside + Orthophosphate (R02323, EC 3.1.3.5). Catalysed by 5'/3'-nucleotidase: Aeqsu_0567.
- Nicotinamide-beta-riboside <=> Nicotinamide. Nicotinamide-beta-riboside + Orthophosphate <=> Nicotinamide + alpha-D-Ribose 1-phosphate (R02294, EC 2.4.2.1). Catalysed by purine-nucleoside phosphorylase: Aeqsu_0676; purine-nucleoside phosphorylase: Aeqsu_0156.

The pathway described above: Nicotinate and nicotinamide metabolism - Aequorivita sublithincola
KEGG pathway asl00760
Class: Metabolism > Metabolism of cofactors and vitamins
